Saccharomyces_eubayanus (Yeast-Species-GEMs, models): Pantothenate and CoA biosynthesis
Organism: Saccharomyces eubayanus
21 reactions and 18 genes.

reaction | equation | compartment | EC | gene rule | PMID
2-aceto-2-hydroxybutanoate synthase | 2-oxobutanoate + H+ + pyruvate => (S)-2-acetyl-2-hydroxybutanoate + CO2 | mitochondrion | 2.2.1.6 | (A0A0L8RMZ9_SACEU and A0A0L8RDY9_SACEU) or A0A0L8RDY9_SACEU | -
ketol-acid reductoisomerase (2-aceto-2-hydroxybutanoate) | (S)-2-acetyl-2-hydroxybutanoate + H+ + NADPH => (2R,3R)-2,3-dihydroxy-3-methylpentanoate + NADP(+) | mitochondrion | 1.1.1.86 | A0A0L8RF71_SACEU | -
dihydroxy-acid dehydratase (2,3-dihydroxy-3-methylpentanoate) | (2R,3R)-2,3-dihydroxy-3-methylpentanoate => (S)-3-methyl-2-oxopentanoate + H2O | mitochondrion | 4.2.1.9 | A0A0L8RGQ5_SACEU | -
isoleucine transaminase | 2-oxoglutarate + L-isoleucine <=> (S)-3-methyl-2-oxopentanoate + L-glutamate | mitochondrion | 2.6.1.42 | A0A0L8RIJ8_SACEU or A0A0L8RHA7_SACEU | -
leucine transaminase | 2-oxoglutarate + L-leucine <=> 4-methyl-2-oxopentanoate + L-glutamate | mitochondrion | 2.6.1.42 | A0A0L8RIJ8_SACEU or A0A0L8RHA7_SACEU | -
valine transaminase, mitochondiral | 2-oxoglutarate + L-valine <=> 3-methyl-2-oxobutanoate + L-glutamate | mitochondrion | 2.6.1.42 | A0A0L8RIJ8_SACEU or A0A0L8RHA7_SACEU | -
3-methyl-2-oxobutanoate hydroxymethyltransferase | 3-methyl-2-oxobutanoate + 5,10-methylenetetrahydrofolate + H2O => 2-dehydropantoate + THF | mitochondrion | 2.1.2.11 | A0A0L8RMV6_SACEU | -
2-dehydropantoate 2-reductase | 2-dehydropantoate + H+ + NADPH => (R)-pantoate + NADP(+) | cytoplasm | 1.1.1.169 | A0A0L8RIW8_SACEU | -
pantothenate synthase | (R)-pantoate + ATP + beta-alanine => (R)-pantothenate + AMP + diphosphate + H+ | cytoplasm | 6.3.2.1 | A0A0L8RH49_SACEU or A0A0L8RJ86_SACEU or A0A0L8RKE6_SACEU or A0A0L8RCJ9_SACEU or A0A0L8RG93_SACEU | -
pantothenate kinase | (R)-pantothenate + ATP => (R)-4'-phosphopantothenic acid + ADP + H+ | cytoplasm | 2.7.1.33 | A0A0L8RPC0_SACEU | -
phosphopantothenate-cysteine ligase | (R)-4'-phosphopantothenic acid + CTP + L-cysteine => CMP + diphosphate + H+ + N-[(R)-4-phosphonopantothenoyl]-L-cysteine | cytoplasm | 6.3.2.5 | A0A0L8RHI9_SACEU | -
phosphopantothenoylcysteine decarboxylase | H+ + N-[(R)-4-phosphonopantothenoyl]-L-cysteine => CO2 + pantetheine 4'-phosphate | cytoplasm | 4.1.1.36 | (A0A0L8RFU1_SACEU and A0A0L8RG07_SACEU) or A0A0L8RFU1_SACEU | -
2-oxo-4-methyl-3-carboxypentanoate decarboxylation | (2S)-2-isopropyl-3-oxosuccinate + H+ => 4-methyl-2-oxopentanoate + CO2 | cytoplasm | 2.6.1.42 | A0A0L8RIJ8_SACEU or A0A0L8RHA7_SACEU | -
leucine transaminase | 2-oxoglutarate + L-leucine <=> 4-methyl-2-oxopentanoate + L-glutamate | cytoplasm | 2.6.1.42 | A0A0L8RIJ8_SACEU or A0A0L8RHA7_SACEU | -
isoleucine transaminase | 2-oxoglutarate + L-isoleucine <=> (S)-3-methyl-2-oxopentanoate + L-glutamate | cytoplasm | 2.6.1.42 | A0A0L8RIJ8_SACEU or A0A0L8RHA7_SACEU | -
valine transaminase | 2-oxoglutarate + L-valine <=> 3-methyl-2-oxobutanoate + L-glutamate | cytoplasm | 2.6.1.42 | A0A0L8RIJ8_SACEU or A0A0L8RHA7_SACEU | -
2-oxo-4-methyl-3-carboxypentanoate decarboxylation | (2S)-2-isopropyl-3-oxosuccinate + H+ => 4-methyl-2-oxopentanoate + CO2 | mitochondrion | 2.6.1.42 | A0A0L8RIJ8_SACEU or A0A0L8RHA7_SACEU | -
acetolactate synthase | H+ + 2 pyruvate => 2-acetyllactic acid + CO2 | mitochondrion | 2.2.1.6 | (A0A0L8RMZ9_SACEU and A0A0L8RDY9_SACEU) or A0A0L8RDY9_SACEU | -
acetohydroxy acid isomeroreductase | 2-acetyllactic acid + H+ + NADPH => (R)-2,3-dihydroxy-3-methylbutanoate + NADP(+) | mitochondrion | 1.1.1.86 | A0A0L8RF71_SACEU | -
dihydroxy-acid dehydratase (2,3-dihydroxy-3-methylbutanoate) | (R)-2,3-dihydroxy-3-methylbutanoate => 3-methyl-2-oxobutanoate + H2O | mitochondrion | 4.2.1.9 | A0A0L8RGQ5_SACEU | -
dephospho-CoA kinase | 3'-dephospho-CoA + ATP => ADP + CoA + H+ | mitochondrion | 2.7.1.24 | A0A0L8RPD9_SACEU | -

Genes: A0A0L8RMZ9_SACEU, A0A0L8RDY9_SACEU, A0A0L8RIW8_SACEU, A0A0L8RIJ8_SACEU, A0A0L8RHA7_SACEU, A0A0L8RMV6_SACEU, A0A0L8RF71_SACEU, A0A0L8RPD9_SACEU, A0A0L8RGQ5_SACEU, A0A0L8RPC0_SACEU, A0A0L8RH49_SACEU, A0A0L8RJ86_SACEU, A0A0L8RKE6_SACEU, A0A0L8RCJ9_SACEU, A0A0L8RG93_SACEU, A0A0L8RHI9_SACEU, A0A0L8RFU1_SACEU, A0A0L8RG07_SACEU